Target: GPD2
Organism: Homo sapiens
Evidence: text mining, prediction, high-throughput screens or automatic expansion of pathway diagrams; not curated as such by hand
Identifier: P43304
Protein name: Glycerol-3-phosphate dehydrogenase, mitochondrial

Text-mined or predicted regulation:
E2F4 (Transcription factor E2F4) regulates transcription of GPD2 [HTRIdb, PAZAR, DoRothEA confidence D; PMID 17531812]
Transcription factors without a cited paper, each regulates transcription of GPD2: ATF2, BACH1, BATF, BCL11A, DUX4, FOXA2, FOXP1, GATA1, GATA2, GTF2B, JUNB, KLF4, KMT2A, MAFB, MAFF, MAFG, MAFK, MEF2A, MEIS2, NFE2L1, ONECUT1, PAX8, PDX1, PKNOX1, POU5F1, RUNX3, SOX6, STAT5A, TBX21, TERF1 [ReMap, DoRothEA confidence D]; CEBPA, CTCF, EGR1, ESR1, FOS, GATA3, MITF, PRDM14, SOX2, TFAP2C, ZNF263 [PAZAR, DoRothEA confidence D]; E2F1, SP3, SP4 [RegNetwork, TRED, DoRothEA confidence D]; FOXA1, STAT1 [PAZAR, ReMap, DoRothEA confidence B]; NFIC [ARACNe-GTEx, ReMap, DoRothEA confidence C]